Organism: Croceicoccus naphthovorans. Proteins placed by automatic annotation (unreviewed entries).

Sub-pathway: GDP-L-fucose from GDP-alpha-D-mannose
Step 2 of 2: GDP-L-fucose synthase (EC 1.1.1.271). Genes: fcl (AB433_15070, A0A0G3XHE4), fcl (AB433_17000, A0A0G3XI93)
  GDP-beta-L-fucose + NADP(+) = GDP-4-dehydro-alpha-D-rhamnose + NADPH + H(+) [RHEA:18885]

Pathway: GDP-L-fucose biosynthesis via de novo pathway (nucleotide-sugar biosynthesis) in Croceicoccus naphthovorans.
